# LOC107415708 targets

Organism: Ziziphus jujuba
Source: PlantRegMap
Method: promoter scan with the factor's binding motif, no further support

Genes with the motif in their promoter (527):
LOC107419944, LOC107412239, LOC107423609, LOC107433499, LOC107408032, LOC107416231, LOC107406332, LOC107418856, LOC107426804, TRNAW-CCA, LOC107407728, LOC107428348, LOC107427403, LOC107407435, LOC107413056, LOC107427479, LOC107427847, LOC107419316, LOC107408259, LOC107407785, LOC107430765, LOC107407365, LOC107418346, LOC107412938, LOC107426061,
LOC107409661, LOC107415496, LOC107404950, LOC107425015, LOC107435878, LOC107419734, LOC107405838, LOC107410594, LOC107412784, LOC107426287, LOC107405554, LOC107433310, LOC107426004, LOC107421754, LOC107408472, LOC107406385, LOC107422856, LOC107428112, LOC107424397, LOC107403997, LOC107429121, LOC107419808, LOC107411057, LOC107407731, LOC107407821,
LOC107414941, LOC107417072, LOC107404366, LOC107422492, LOC107409549, LOC107428747, LOC107409381, LOC107431429, LOC107414010, LOC107419931, LOC107434172, LOC107411386, LOC107409631, LOC107406073, TRNAT-AGU, LOC107410906, LOC107418858, LOC107414163, LOC107408276, LOC107418439, LOC107419226, LOC107434772, LOC107419462, LOC107434593, LOC107434902,
LOC107415216, LOC107407162, LOC107430714, LOC107433676, LOC107411427, LOC107416930, LOC107425372, LOC107420972, LOC107407947, LOC107427087, LOC107414535, LOC107406758, LOC107418782, LOC107428787, LOC107420237, LOC107434468, LOC107422553, LOC107425243, LOC107412126, LOC107435114, LOC107431972, LOC107408384, LOC107410423, LOC107421730, LOC107430271,
LOC107403623, LOC107414246, LOC107417503, LOC107414048, LOC107430805, LOC107419478, LOC107420383, LOC107418853, LOC107408886, LOC107425268, LOC107418987, LOC107433041, LOC107426123, LOC107415862, LOC107428723, LOC107424454, LOC107421491, LOC107406818, LOC107411776, LOC107429534, LOC107409095, LOC107424936, LOC107409045, LOC107430963, LOC107428051,
LOC107430721, LOC107426179, LOC107403397, LOC107405885, LOC107425743, LOC107412384, LOC107416621, LOC107428557, LOC107435872, LOC107424969, LOC107412338, LOC107433135, LOC107418552, LOC107423377, LOC107419911, LOC107418909, LOC107414536, LOC107416027, LOC107422579, LOC107405995, LOC107418230, LOC107418160, LOC107411520, LOC107405010, LOC107429013,
LOC107410303, LOC107420037, LOC107422671, LOC107410574, LOC107410302, LOC107423962, LOC107410584, LOC107405107, LOC107410326, LOC107415277, LOC107435760, LOC107432250, LOC107413799, LOC107413754, LOC107405019, LOC107420404, LOC107417909, LOC107408845, LOC107417622, LOC107427485, LOC107429221, LOC107418190, LOC107416417, LOC107429869, LOC107405380,
LOC107423807, LOC107420264, LOC107427586, LOC107408471, LOC107427765, LOC107421258, LOC107419307, LOC107431898, LOC107407433, LOC107407077, LOC107416909, LOC107422628, LOC107427644, LOC107407594, LOC107414042, LOC107420061, LOC107412112, LOC107409670, LOC107420494, LOC107420980, LOC107414426, LOC107409204, LOC107419683, LOC107409735, LOC107429747,
TRNAK-CUU, LOC107433976, LOC107430048, LOC107433498, LOC107432148, LOC107422672, LOC107416410, LOC107414253, LOC107420893, LOC107418193, LOC107433849, LOC107406345, LOC107404438, LOC107403809, LOC107407342, LOC107434698, LOC107415892, TRNAV-AAC, LOC107430825, LOC107418124, LOC107419971, LOC107423167, LOC107407388, LOC107425241, LOC107415803,
LOC107434652, LOC107410677, LOC107433497, LOC107428653, LOC107435285, LOC107429776, LOC107435759, LOC107434627, LOC107410695, LOC107427069, LOC107420877, LOC107416238, LOC107414257, LOC107426147, LOC107427877, LOC107426168, LOC107422105, LOC107434085, LOC107414218, LOC107407587, LOC107421352, LOC107404414, LOC107422318, LOC107421143, LOC107429413,
LOC107428365, LOC107433137, LOC107427580, LOC107422876, LOC107432961, LOC107410901, LOC107408579, LOC107433192, LOC107422832, LOC107419602, LOC107408218, TRNAC-GCA, LOC107405941, LOC107417631, LOC107432923, LOC107425517, LOC107407692, LOC107424240, LOC107433657, LOC107425843, LOC107423149, LOC107418341, LOC107420554, LOC107434985, LOC107429407,
LOC107408033, LOC107424395, LOC107424740, LOC107431607, LOC107420067, LOC107408559, LOC107430070, LOC107418387, LOC107411789, LOC107417549, LOC107419987, LOC107425400, LOC107407528, LOC107405940, LOC107432251, LOC107426622, LOC107412794, LOC107429272, LOC107426041, LOC107435690, LOC107424841, LOC107428724, LOC107429667, LOC107409192, LOC107435568,
LOC107403892, LOC107406154, LOC107416977, LOC107403541, LOC107405406, LOC107416467, LOC107427402, LOC107430851, LOC107428725, LOC107407091, LOC107429685, LOC107433652, LOC107414852, LOC107409436, LOC107420908, LOC107427134, LOC107412476, LOC107426672, LOC107433415, LOC107432609, LOC107423875, LOC107433401, LOC107425006, LOC107431173, LOC107411373,
LOC107406253, LOC107426229, LOC107407601, LOC107412951, LOC107425956, LOC107415424, LOC107416611, LOC107423715, LOC107428361, LOC107413872, LOC107407478, LOC107407952, LOC107420377, LOC107428580, LOC107406483, LOC107434677, LOC107435890, LOC107414639, LOC107433986, LOC107412216, LOC107413708, LOC107434762, LOC107431185, LOC107408476, LOC107434360,
LOC107414240, LOC107404009, LOC107421905, LOC107416474, LOC107416807, LOC107420065, LOC107426038, LOC107428799, LOC107422649, LOC107427870, LOC107426721, LOC107408844, LOC107413726, LOC107413921, LOC107406419, LOC107422524, LOC107427626, LOC107430382, LOC107420490, LOC107430942, LOC107419708, LOC107417559, LOC107419830, LOC107425175, LOC107411564,
LOC107411375, LOC107424133, LOC107415667, LOC107405093, LOC107429799, LOC107407774, LOC107407183, LOC107421919, LOC107431401, LOC107404325, LOC107427670, LOC107426529, LOC107421129, LOC107429683, LOC107424077, LOC107431540, LOC107405436, LOC107422523, LOC107405492, LOC107414617, LOC107407482, LOC107417910, LOC107417197, LOC107403439, LOC107407714,
LOC107411701, LOC107411026, LOC107414969, LOC107427158, LOC107408500, LOC107430657, LOC107431377, LOC107433617, LOC107421318, LOC107428403, LOC107405811, LOC107430371, LOC107422316, LOC107415948, LOC107426074, LOC107423698, LOC107409195, LOC107423882, LOC107431968, LOC107434656, LOC107407895, LOC107419426, LOC107416398, LOC107422514, LOC107433198,
LOC107434678, LOC107415033, LOC107411494, LOC107408486, LOC107421364, LOC107416450, LOC107410949, LOC107428158, LOC107417895, LOC107432986, LOC107429827, LOC107412848, LOC107408580, LOC107433316, LOC107430428, LOC107432595, LOC107433783, LOC107403501, LOC107422284, LOC107428035, LOC107413729, LOC107403380, LOC107433793, LOC107422200, LOC107423353,
LOC107427615, LOC107422625, LOC107413435, LOC107414063, LOC107413541, TRNAT-GGU, LOC107420693, LOC107408410, LOC107421467, LOC107405017, LOC107414301, LOC107433934, LOC107410674, LOC107426574, LOC107412663, LOC107404816, LOC107422138, LOC107413744, LOC107423877, LOC107407691, LOC107411318, LOC107416442, LOC107434579, LOC107409205, LOC107403995,
LOC107406907, LOC107407426, LOC107404080, LOC107430969, LOC107434984, LOC107432863, LOC107419018, LOC107414366, LOC107429190, LOC107403739, LOC107430961, LOC107417132, LOC107432926, LOC107425609, LOC107416161, LOC107409585, LOC107407480, LOC107408219, LOC107428617, LOC107411960, LOC107412920, LOC107419774, LOC107412302, LOC107426322, LOC107407715,
LOC107429053, LOC107433925, LOC107407484, LOC107416114, LOC107406494, LOC107424197, LOC107403691, LOC107421147, LOC107428204, LOC107408273, LOC107411440, LOC107433521, LOC107431889, LOC107425699, LOC107422858, LOC107406271, LOC107406745, LOC107408744, LOC107433901, LOC107413141, LOC107418679, LOC107410941, LOC107424473, LOC107427288, LOC107423388,
LOC107435147, LOC107413980

Product: E2F transcription factor-like E2FE
